Organism: Halolactibacillus alkaliphilus. Proteins placed by automatic annotation (unreviewed entries).

Sub-pathway: GMP from XMP (L-Gln route)
Step 1 of 1: GMP synthase (glutamine-hydrolyzing) (EC 6.3.5.2). Genes: guaA (HAL01_21640, A0A511X433)
  XMP + L-glutamine + ATP + H2O = GMP + L-glutamate + AMP + diphosphate + 2 H(+) [RHEA:11680]

Pathway: GMP biosynthesis (purine metabolism) in Halolactibacillus alkaliphilus.
